(S)-3-hydroxy-3-methylglutaryl-CoA degradation in Taeniopygia guttata

Class: Metabolic intermediate metabolism. Proteins placed by automatic annotation (unreviewed entries).

Sub-pathway: acetoacetate from (S)-3-hydroxy-3-methylglutaryl-CoA
Step 1 of 1: hydroxymethylglutaryl-CoA lyase (EC 4.1.3.4). Genes: HMGCL (H0YSH2), HMGCLL1 (H0ZRH2)
  (3S)-3-hydroxy-3-methylglutaryl-CoA = acetoacetate + acetyl-CoA [RHEA:24404]
